L-serine biosynthesis in Microcella alkaliphila

Class: Amino-acid biosynthesis. Proteins placed by automatic annotation (unreviewed entries).

Sub-pathway: L-serine from 3-phospho-D-glycerate
Step 1 of 3: phosphoglycerate dehydrogenase (EC 1.1.1.95); 2-oxoglutarate reductase (EC 1.1.1.399). Genes: EV140_2361 (A0A4Q7TCG8)
  (2R)-3-phosphoglycerate + NAD(+) = 3-phosphooxypyruvate + NADH + H(+) [RHEA:12641]
  (R)-2-hydroxyglutarate + NAD(+) = 2-oxoglutarate + NADH + H(+) [RHEA:49612]
Step 2 of 3: phosphoserine transaminase (EC 2.6.1.52). Genes: EV140_2040 (A0A4Q7TER0)
  O-phospho-L-serine + 2-oxoglutarate = 3-phosphooxypyruvate + L-glutamate [RHEA:14329]
  4-(phosphooxy)-L-threonine + 2-oxoglutarate = (R)-3-hydroxy-2-oxo-4-phosphooxybutanoate + L-glutamate [RHEA:16573]
Step 3 of 3: phosphoserine phosphatase (EC 3.1.3.3). Genes: EV140_0346 (A0A4V6MCC7)
  O-phospho-D-serine + H2O = D-serine + phosphate [RHEA:24873]
  O-phospho-L-serine + H2O = L-serine + phosphate [RHEA:21208]
